# Cell division > DNA replication > telomere replication > telomere integrity maintenance complex

Organism: Solanum lycopersicum
Source: MapMan bin assignment (MapMan store resource 539)

Cell division > DNA replication > telomere replication > telomere integrity maintenance complex > component TEN1 (1):
LOC101265674

Cell division > DNA replication > telomere replication > telomere integrity maintenance complex > component CTC1 (2):
LOC101249620 LOC101257187

Identifier: 13.1.5.2
Parent bin: Cell division > DNA replication > telomere replication
Child terms with annotated genes: Cell division > DNA replication > telomere replication > telomere integrity maintenance complex > component TEN1 (1); Cell division > DNA replication > telomere replication > telomere integrity maintenance complex > component CTC1 (2)
